Organism: Brassica rapa
Source: MapMan bin assignment (PLAZA 5.0)

Subgroup 1 (143):
BraA09t41342Z, BraA01t01496Z, BraA03t14195Z, BraA09t36123Z, BraA09t37055Z, BraA04t15969Z, BraA08t34030Z, BraA10t44574Z, BraA08t33589Z, BraA09t36241Z, BraA08t34473Z, BraA09t35793Z, BraA02t07641Z, BraA03t10979Z, BraA07t28769Z, BraSC76t46617Z, BraA07t31991Z, BraA03t15081Z, BraA01t01744Z, BraSC79t46679Z, BraA04t15815Z, BraA08t34947Z, BraA09t37157Z, BraA05t20633Z, BraA10t43458Z,
BraA02t09276Z, BraA09t37280Z, BraA03t11778Z, BraA08t33862Z, BraA01t01450Z, BraA06t24182Z, BraA10t43908Z, BraA08t32101Z, BraA06t26419Z, BraA05t20439Z, BraA02t05664Z, BraA09t38208Z, BraA03t15121Z, BraA02t08363Z, BraA04t17400Z, BraA03t09918Z, BraA08t32103Z, BraA04t17285Z, BraA03t13585Z, BraA04t16103Z, BraA02t04905Z, BraA02t04670Z, BraA04t17494Z, BraA09t38989Z, BraA04t18807Z,
BraA08t33805Z, BraA02t06221Z, BraA09t40846Z, BraA07t28812Z, BraA03t14574Z, BraA06t24623Z, BraA04t18567Z, BraA05t19466Z, BraA06t27721Z, BraA01t00627Z, BraA02t08813Z, BraA01t00045Z, BraA02t06677Z, BraA02t05666Z, BraA08t32257Z, BraA02t07329Z, BraA09t40388Z, BraA02t07330Z, BraA09t36536Z, BraA01t02707Z, BraA06t26746Z, BraA04t18409Z, BraA08t35138Z, BraA01t01721Z, BraA03t10664Z,
BraA09t39224Z, BraA03t14751Z, BraA05t19724Z, BraA04t18165Z, BraA07t31197Z, BraA07t30334Z, BraA05t20415Z, BraA01t04650Z, BraA05t19186Z, BraA05t19833Z, BraA05t19056Z, BraA07t30792Z, BraA06t23229Z, BraA09t39183Z, BraA05t23170Z, BraA03t14544Z, BraA02t06545Z, BraA03t11696Z, BraA05t20028Z, BraA02t08011Z, BraA07t29957Z, BraA02t07334Z, BraA08t32107Z, BraA09t41182Z, BraA03t10019Z,
BraA03t12187Z, BraA06t26096Z, BraA04t18566Z, BraA09t35740Z, BraA04t17108Z, BraA03t14514Z, BraA03t11515Z, BraA03t12550Z, BraA06t27462Z, BraA05t22965Z, BraA09t37829Z, BraA03t10696Z, BraA09t41622Z, BraA02t07309Z, BraA01t00609Z, BraA08t33818Z, BraA04t16104Z, BraA02t06640Z, BraA04t17862Z, BraA10t44435Z, BraA06t26718Z, BraA07t31150Z, BraA08t33341Z, BraA02t08800Z, BraA02t05262Z,
BraA03t10988Z, BraA05t19135Z, BraA03t11301Z, BraA02t08887Z, BraA01t01285Z, BraA04t17837Z, BraA09t39099Z, BraA03t11514Z, BraA03t12441Z, BraA06t27207Z, BraA01t01426Z, BraA09t36308Z, BraA07t31080Z, BraA01t00960Z, BraA03t11368Z, BraA03t14740Z, BraA08t34314Z, BraA06t26588Z

Subgroup 2 (17):
BraA01t03923Z, BraA02t06144Z, BraA02t07215Z, BraA02t08048Z, BraA03t11201Z, BraA03t15601Z, BraA04t18101Z, BraA04t18182Z, BraA05t19991Z, BraA05t22238Z, BraA06t27436Z, BraA07t28925Z, BraA07t31872Z, BraA08t32908Z, BraA08t34242Z, BraA08t34520Z, BraA10t43215Z

MapMan bin: RNA biosynthesis > transcriptional regulation > WRKY transcription factor activity
Identifier: 15.5.22
Parent bin: RNA biosynthesis > transcriptional regulation
Child terms with annotated genes: RNA biosynthesis > transcriptional regulation > WRKY transcription factor activity > transcription factor (WRKY) (143); RNA biosynthesis > transcriptional regulation > WRKY transcription factor activity > WRKY-regulatory transcriptional co-factor (VQ) (17)
